Calvin cycle in Phyllobacterium sophorae

Class: Carbohydrate biosynthesis. Proteins placed by automatic annotation (unreviewed entries).

Member: fructose-bisphosphate aldolase (EC 4.1.2.13). Genes: CU103_19045 (A0A2P7B7K7)
  beta-D-fructose 1,6-bisphosphate = D-glyceraldehyde 3-phosphate + dihydroxyacetone phosphate [RHEA:14729]
